# Protein modification > phosphorylation > TKL protein kinase superfamily > URK kinase families > protein kinase (URK-3)

Organism: Phyllostachys edulis
Source: MapMan bin assignment (PLAZA 5.0)

Genes assigned to this bin (2):
- PH02Gene00620
- PH02Gene01964

Identifier: 18.4.1.29.3
Parent bin: Protein modification > phosphorylation > TKL protein kinase superfamily > URK kinase families
